External stimuli response > gravity > sensing and signalling > regulatory protein factor (RLD)
Secale cereale, MapMan bin assignment (PLAZA 5.0)

Identifier: 26.3.1.3
Parent bin: External stimuli response > gravity > sensing and signalling

Genes assigned to this bin (3):
- GWHGASIY035235
- GWHGASIY035227
- GWHGASIY000084
